Pyridoxal 5'-phosphate salvage in Pseudomonas chlororaphis

Class: Cofactor metabolism. Proteins placed by automatic annotation (unreviewed entries).

Sub-pathway: pyridoxal 5'-phosphate from pyridoxal
Step 1 of 1: pyridoxal kinase (EC 2.7.1.35). Genes: pdxY (VM99_00125, A0A0G3G5J1)
  pyridoxal + ATP = pyridoxal 5'-phosphate + ADP + H(+) [RHEA:10224]

Sub-pathway: pyridoxal 5'-phosphate from pyridoxine 5'-phosphate
Step 1 of 1: pyridoxal 5'-phosphate synthase (EC 1.4.3.5). Genes: pdxH (VM99_18240, A0A0G3GFM2), pdxH (VM99_13265, A0A0G3GJL4)
  pyridoxine 5'-phosphate + O2 = pyridoxal 5'-phosphate + H2O2 [RHEA:15149]
  pyridoxamine 5'-phosphate + O2 + H2O = pyridoxal 5'-phosphate + H2O2 + NH4(+) [RHEA:15817]
